Organism: Duganella alba. Proteins placed by automatic annotation (unreviewed entries).

Sub-pathway: XMP from IMP
Step 1 of 1: IMP dehydrogenase (EC 1.1.1.205). Genes: guaB (GJ697_16910, A0A6L5QJP4)
  IMP + NAD(+) + H2O = XMP + NADH + H(+) [RHEA:11708]

Pathway: XMP biosynthesis via de novo pathway (purine metabolism) in Duganella alba.
